Path2Models BMID000000141600: Cyanoamino acid metabolism
Organism: Pyrobaculum aerophilum (strain ATCC 51768 / IM2 / DSM 7523 / JCM 9630 / NBRC 100827)
10 reactions and 4 genes.
The model assigns no subsystems; reactions are grouped by the KEGG pathway of their KEGG reaction, so a group may be only a fragment of its pathway. Arrows are two-way because the pipeline did not curate directions.

1. 5,10-Methylenetetrahydrofolate:glycine hydroxymethyltransferase, EC 2.1.2.1
   (6R)-5,10-methylenetetrahydrofolate + H2O + glycine ⇌ L-serine + (6S)-5,6,7,8-tetrahydrofolate  (intracellular)
   Genes: glyA

2. (5-Glutamyl)-peptide:amino-acid 5-glutamyltransferase, EC 2.3.2.2
   H2O + gamma-Glutamyl-beta-cyanoalanine ⇌ H(+) + 3-cyano-L-alaninate + L-glutamate  (intracellular)
   Genes: PAE_RS11530

3. gamma-Glutamyl-beta-aminopropiononitrile amidohydrolase, EC 2.3.2.2
   H2O + gamma-glutamyl-beta-aminopropiononitrile ⇌ β-aminopropionitrile + L-glutamate  (intracellular)
   Genes: PAE_RS11530

4. RXN-5341.c, EC 3.2.1.21
   H2O + linamarin ⇌ beta-D-glucose + 2-hydroxy-2-methylpropanenitrile  (intracellular)
   Genes: PAE_RS05685

5. RXN-9674.c, EC 3.2.1.21
   beta-D-glucose + (2R)-2-hydroxy-2-methylbutanenitrile ⇌ lotaustralin + H2O  (intracellular)
   Genes: PAE_RS05685

6. RXN-9588.c, EC 3.2.1.-, 3.2.1.21
   H2O + dhurrin ⇌ beta-D-glucose + (S)-4-hydroxymandelonitrile  (intracellular)
   Genes: PAE_RS05685

7. amygdalin beta-glucosidase, EC 3.2.1.117, 3.2.1.21
   H2O + (R)-amygdalin ⇌ (R)-prunasin + D-glucopyranose  (intracellular)
   Genes: PAE_RS05685

8. (R)-Prunasin beta-D-glucohydrolase, EC 3.2.1.118, 3.2.1.21
   H2O + (R)-prunasin ⇌ mandelonitrile + D-glucopyranose  (intracellular)
   Genes: PAE_RS05685

9. L-aspartate:ammonia ligase (AMP-forming), EC 6.3.1.1, 6.3.5.4
   H(+) + diphosphate(3-) + AMP + L-asparagine zwitterion ⇌ NH4(+) + ATP + L-aspartate(1-)  (intracellular)
   Genes: PAE_RS01195

10. L-Asparagine amidohydrolase, EC 3.5.1.1, 3.5.1.38, 3.5.5.4
   NH4(+) + L-aspartate(1-) ⇌ L-asparagine zwitterion + H2O  (intracellular)
   Genes: PAE_RS01195

Genes: glyA, PAE_RS11530, PAE_RS05685, PAE_RS01195